# DNA replication - Nitrosarchaeum sp. AC2
KEGG pathway nic03030
Organism: Nitrosarchaeum sp. AC2 (Prokaryotes > Archaea > Nitrososphaerota > Nitrosarchaeum)
Projected from a reference pathway through KEGG orthologs, so not all of it need apply to this organism.
Class: Genetic Information Processing > Replication and repair

[Genes]
  DSQ20_01265: ribonuclease HI [K03469; EC 3.1.26.4]
  DSQ20_08225: ribonuclease HII [K03470; EC 3.1.26.4]
  DSQ20_06150: DNA-directed DNA polymerase I [K02319; EC 2.7.7.7]
  DSQ20_00010: DNA-directed DNA polymerase II small subunit [K02323; EC 2.7.7.7]
  DSQ20_10175: DNA polymerase II large subunit [K02322; EC 2.7.7.7]
  DSQ20_01440: ATPase [K10726; EC 5.6.2.3]
  DSQ20_00400: DNA primase [K02683; EC 2.7.7.102]
  DSQ20_00395: DNA primase [K18882]
  pcn (DSQ20_09960): proliferating cell nuclear antigen (pcna) [K04802]
  DSQ20_01430: replication factor C small subunit [K04801]
  DSQ20_01590: replication protein C [K04800]
  DSQ20_06540: ATP-dependent DNA ligase [K10747; EC 6.5.1.1, 6.5.1.6, 6.5.1.7]
